Alanine and aspartate metabolism in Paeniclostridium sordellii R32921
Subsystem of AGORA2 Paeniclostridium sordellii R32921, a genome-scale metabolic model of Paeniclostridium sordellii R32921, version 2.01. It holds 6 reactions and 13 genes.
Reactions are grouped by the subsystem they have in other AGORA2 strains.

reaction | equation | compartment | EC | gene rule | PMID
ALAR: Alanine Racemase | L-alanine ⇌ D-alanine | cytoplasm | 5.1.1.1 | Paeniclostridium_sordellii_R32921__.RAST.CDS.873 or Paeniclostridium_sordellii_R32921__.RAST.CDS.3204 | -
ALAALA: D-alanine--D-alanine ligase (EC 6.3.2.4) | 2 D-alanine + ATP → ADP + D-Alanyl-D-alanine + H+ + phosphate | cytoplasm | 6.3.2.4 | - | -
ASNS2: asparagine synthetase | L-aspartate + ATP + Ammonium → AMP + L-asparagine + H+ + Diphosphate | cytoplasm | 6.3.1.1 | Paeniclostridium_sordellii_R32921__.RAST.CDS.68 | -
r0127: L-Asparagine Amidohydrolase / Cyanoamino Acid Metabolism / Nitrogen Metabolism Ec:3.5.1.1 Ec:3.5.1.38 | L-asparagine + H2O → L-aspartate + Ammonium | cytoplasm | 3.5.1.38 | Paeniclostridium_sordellii_R32921__.RAST.CDS.2857 | -
ASPT: L-aspartase | L-aspartate → Fumarate + Ammonium | cytoplasm | 4.3.1.1 | - | -
ASPTA: Aspartate Transaminase | 2-Oxoglutarate + L-aspartate ⇌ L-glutamate + Oxaloacetate | cytoplasm | 2.6.1.1 | Paeniclostridium_sordellii_R32921__.RAST.CDS.3278 or Paeniclostridium_sordellii_R32921__.RAST.CDS.598 or Paeniclostridium_sordellii_R32921__.RAST.CDS.2293 or Paeniclostridium_sordellii_R32921__.RAST.CDS.2599 or Paeniclostridium_sordellii_R32921__.RAST.CDS.420 or Paeniclostridium_sordellii_R32921__.RAST.CDS.911 or Paeniclostridium_sordellii_R32921__.RAST.CDS.2539 or Paeniclostridium_sordellii_R32921__.RAST.CDS.2779 or Paeniclostridium_sordellii_R32921__.RAST.CDS.259 | -

Genes: Paeniclostridium_sordellii_R32921__.RAST.CDS.873, Paeniclostridium_sordellii_R32921__.RAST.CDS.3204, Paeniclostridium_sordellii_R32921__.RAST.CDS.68, Paeniclostridium_sordellii_R32921__.RAST.CDS.3278, Paeniclostridium_sordellii_R32921__.RAST.CDS.598, Paeniclostridium_sordellii_R32921__.RAST.CDS.2293, Paeniclostridium_sordellii_R32921__.RAST.CDS.2599, Paeniclostridium_sordellii_R32921__.RAST.CDS.420, Paeniclostridium_sordellii_R32921__.RAST.CDS.911, Paeniclostridium_sordellii_R32921__.RAST.CDS.2539, Paeniclostridium_sordellii_R32921__.RAST.CDS.2779, Paeniclostridium_sordellii_R32921__.RAST.CDS.259, Paeniclostridium_sordellii_R32921__.RAST.CDS.2857